L-arabinan degradation in Hymenobacter taeanensis

Class: Glycan metabolism. Proteins placed by automatic annotation (unreviewed entries).

Other members. Genes: HMJ29_15280 (A0A6M6BJC4)
